A KEGG organism pathway
Organism: Corynebacterium frankenforstense (Prokaryotes > Bacteria > Actinomycetota > Corynebacterium)
Genes are placed on KEGG's reference pathway by orthology. The organism may not use every step.

Reaction sequence 1 (genes listed for only part of it):
1) 5-Phospho-alpha-D-ribose 1-diphosphate <=> 1-(5-Phospho-D-ribosyl)-ATP. 1-(5-Phospho-D-ribosyl)-ATP + Diphosphate <=> ATP + 5-Phospho-alpha-D-ribose 1-diphosphate (R01071, EC 2.4.2.17). Catalysed by ATP phosphoribosyltransferase: CFRA_05780.
2) 1-(5-Phospho-D-ribosyl)-ATP => Phosphoribosyl-AMP. 1-(5-Phospho-D-ribosyl)-ATP + H2O <=> Phosphoribosyl-AMP + Diphosphate (R04035, EC 3.6.1.31). Catalysed by phosphoribosyl-ATP pyrophosphohydrolase: hisE (CFRA_05775).
3) Phosphoribosyl-AMP => 5-(5-Phospho-D-ribosylaminoformimino)-1-(5-phosphoribosyl)-imidazole-4-carboxamide. Phosphoribosyl-AMP + H2O <=> 5-(5-Phospho-D-ribosylaminoformimino)-1-(5-phosphoribosyl)-imidazole-4-carboxamide (R04037, EC 3.5.4.19). Catalysed by phosphoribosyl-AMP cyclohydrolase: CFRA_07700.
4) 5-(5-Phospho-D-ribosylaminoformimino)-1-(5-phosphoribosyl)-imidazole-4-carboxamide => N-(5'-Phospho-D-1'-ribulosylformimino)-5-amino-1-(5''-phospho-D-ribosyl)-4-imidazolecarboxamide. Reaction R04640. No gene is listed for this step.
5) N-(5'-Phospho-D-1'-ribulosylformimino)-5-amino-1-(5''-phospho-D-ribosyl)-4-imidazolecarboxamide => D-erythro-1-(Imidazol-4-yl)glycerol 3-phosphate. N-(5'-Phospho-D-1'-ribulosylformimino)-5-amino-1-(5''-phospho-D-ribosyl)-4-imidazolecarboxamide + L-Glutamine <=> D-erythro-1-(Imidazol-4-yl)glycerol 3-phosphate + 1-(5'-Phosphoribosyl)-5-amino-4-imidazolecarboxamide + L-Glutamate (R04558, EC 4.3.2.10). Catalysed by imidazole glycerol-phosphate synthase subunit HisF: CFRA_07705; imidazole glycerol-phosphate synthase subunit HisH: CFRA_07745.
6) D-erythro-1-(Imidazol-4-yl)glycerol 3-phosphate => 3-(Imidazol-4-yl)-2-oxopropyl phosphate. D-erythro-1-(Imidazol-4-yl)glycerol 3-phosphate <=> 3-(Imidazol-4-yl)-2-oxopropyl phosphate + H2O (R03457, EC 4.2.1.19). Catalysed by imidazoleglycerol-phosphate dehydratase: CFRA_07765.
7) 3-(Imidazol-4-yl)-2-oxopropyl phosphate <=> L-Histidinol phosphate. L-Histidinol phosphate + 2-Oxoglutarate <=> 3-(Imidazol-4-yl)-2-oxopropyl phosphate + L-Glutamate (R03243, EC 2.6.1.9). Catalysed by histidinol-phosphate aminotransferase: CFRA_00865.
8) L-Histidinol phosphate => L-Histidinol. L-Histidinol phosphate + H2O <=> L-Histidinol + Orthophosphate (R03013, EC 3.1.3.15). Catalysed by histidinol-phosphatase: CFRA_03230.
9) L-Histidinol => L-Histidinal. Reaction R03012. No gene is listed for this step.
10) L-Histidinal => L-Histidine. Reaction R01163. No gene is listed for this step.

Reaction sequence 2 (genes listed for only part of it):
1) L-Histidine => Urocanate. Reaction R01168. No gene is listed for this step.
2) Urocanate => 4-Imidazolone-5-propanoate. 4-Imidazolone-5-propanoate <=> Urocanate + H2O (R02914, EC 4.2.1.49). Catalysed by urocanate hydratase: CFRA_00400.
3) 4-Imidazolone-5-propanoate => N-Formimino-L-glutamate. 4-Imidazolone-5-propanoate + H2O <=> N-Formimino-L-glutamate (R02288, EC 3.5.2.7). Catalysed by imidazolonepropionase: CFRA_00380.
4) N-Formimino-L-glutamate => N-Formyl-L-glutamate. Reaction R02286. No gene is listed for this step.
5) N-Formyl-L-glutamate => L-Glutamate. Reaction R00525. No gene is listed for this step.
- Alternative to steps 4-5: N-Formimino-L-glutamate => L-Glutamate. N-Formimino-L-glutamate + H2O <=> L-Glutamate + Formamide (R02285, EC 3.5.3.8). Catalysed by formiminoglutamase: CFRA_00410.

The pathway described above: Histidine metabolism - Corynebacterium frankenforstense
KEGG pathway cfk00340
Class: Metabolism > Amino acid metabolism
